Organism: Saccharomyces cerevisiae

Inferred computationally, by protein orthology, from the curated human pathway; names of forms and residue numbers follow that pathway's proteins.

Steps:

Step 1: Formation of UPF1:eRF3 complex on mRNA with a premature termination codon and no Exon Junction Complex
Inputs: UPF1 (NAM7) + Translated mRNA Complex with Premature Termination Codon Not Preceding Exon Junction
Outputs: UPF1:eRF3 Complex on Translated mRNA
Takes place in: cytosol
Where:
  Translated mRNA Complex with Premature Termination Codon Not Preceding Exon Junction = complex of Ghost homologue of tRNA, SUP45, mRNA Complex with a Premature Termination Codon Not Preceding an Exon Junction, 80S ribosome, eRF3:GDP
  mRNA Complex with a Premature Termination Codon Not Preceding an Exon Junction = complex of Homologues of EIF4G1, mRNA with premature termination codon not preceding exon junction, Homologues of PABPC1, Cap Binding Complex (CBC)
  Homologues of EIF4G1 = any of TIF4631, TIF4632
  Homologues of PABPC1 = any of PAB1, MIP6, PES4
  Cap Binding Complex (CBC) = complex of STO1, NCBP2 (CBC2)
  80S ribosome = complex of 40S ribosomal complex, 60S ribosomal complex
  40S ribosomal complex = complex of Homologues of RPS24, RPS10B(1-165), Homologues of RPS11, Homologues of RPS18, RPS20(2-119), Ghost homologue of 18S rRNA, Ghost homologue of RPS27A(77-156), Homologues of RPS28, Homologues of RPS16, Homologues of RPS19, Homologues of RPS6, Homologues of RPS17, RPS7A(1-194), RPS9B(2-194), RPS4X,RPS4Y1,RPS4Y2, RPS22A, RPS2(1-293), RPS26A(2-115), RPS5(1-204), RPS15(2-145), RPS14B(2-151), RPS21B(1-83), RPS12(2-132), Homologues of RPS8, Homologues of RPS25, RPS3(2-243), RPS13, RPS1B(2-264), RPS0A(2-295), Ghost homologue of FAU, RPS29A, RPS27,RPS27L, Homologues of RPS23
  Homologues of RPS24 = any of RPS24A(1-133), RPS24B(1-133)
  Homologues of RPS11 = any of RPS11A(2-158), RPS11B(2-158)
  Homologues of RPS18 = any of RPS18A(2-152), RPS18B(2-152)
  Homologues of RPS28 = any of RPS28B(1-69), RPS28A(1-69)
  Homologues of RPS16 = any of RPS16A(2-146), RPS16B(2-146)
  Homologues of RPS19 = any of RPS19A(2-145), RPS19B(2-145)
  Homologues of RPS6 = any of RPS6A(1-249), RPS6B(1-249)
  Homologues of RPS17 = any of RPS17A(2-135), RPS17B(2-135)
  RPS4X,RPS4Y1,RPS4Y2 = any of Homologues of RPS4X, Homologues of RPS4Y1
  Homologues of RPS4X = any of RPS4A(2-263), RPS4B(2-263)
  Homologues of RPS4Y1 = any of RPS4A(1-263), RPS4B(1-263)
  Homologues of RPS8 = any of RPS8A(2-208), RPS8B(2-208)
  Homologues of RPS25 = any of RPS25B(1-125), RPS25A(1-125)
  RPS27,RPS27L = any of RPS27B(2-84), Homologues of RPS27L
  Homologues of RPS27L = any of RPS27A(1-84), RPS27B(1-84)
  Homologues of RPS23 = any of RPS23A(2-143), RPS23B(2-143)
  60S ribosomal complex = complex of RPL29(2-159), RPP2B(1-115), RPL9B(1-192), Ghost homologue of 5S rRNA, Homologues of RPL35, RPL26,RPL26L1, Homologues of RPL37, RPL5, RPP1A, RPP0, RPL8B(2-266), Ghost homologue of RPL34, Ghost homologue of 28S rRNA, RPL24A(1-157), RPL38(2-70), RPL10(2-214), RPL31B(1-125), RPL27A(1-136), RPL1A,B, Ghost homologue of RPL40, Homologues of RPL18A, RPL3(2-403), Homologues of RPL15, RPL30(1-115), RPL16A(2-203), RPL7A(1-248), RPL13B(1-211), Ghost homologue of RPL28, Homologues of RPL12, RPL17A, RPL28(2-148), RPL32(2-135), Ghost homologue of RPL37A, Homologues of RPL8, RPL39, Homologues of RPL19, RPL21A, RPL33A(1-110), Homologues of RPL18, Ghost homologue of RPL41, RPL11A(2-178), RPL36B(2-105), Ghost homologue of 5.8S rRNA, Ghost homologue of RPL22,RPL22L1, Homologues of RPL23, Homologues of RPL6, RPL36A,RPL36AL, Homologues of RPL4, RPL14B(2-215), RPL25(2-156)
  Homologues of RPL35 = any of RPL35A(2-123), RPL35B(2-123)
  RPL26,RPL26L1 = any of RPL26B(1-145), Homologues of RPL26L1
  Homologues of RPL26L1 = any of RPL26A(1-145), RPL26B(1-145)
  Homologues of RPL37 = any of RPL37 (RPL37A), RPL37 (RPL37B)
  RPL1A,B = any of RPL1A, RPL1B
  Homologues of RPL18A = any of RPL20A(1-176), RPL20B(1-176)
  Homologues of RPL15 = any of RPL15A(1-204), RPL15B(1-204)
  Homologues of RPL12 = any of RPL12A(1-165), RPL12B(1-165)
  Homologues of RPL8 = any of RPL2A(2-257), RPL2B(2-257)
  Homologues of RPL19 = any of RPL19A(1-196), RPL19B(1-196)
  Homologues of RPL18 = any of RPL18A(2-188), RPL18B(2-188)
  Homologues of RPL23 = any of RPL23A(1-140), RPL23B(1-140)
  Homologues of RPL6 = any of RPL6B(2-288), RPL6A(2-288)
  RPL36A,RPL36AL = any of RPL42A,B, Homologues of RPL36AL
  RPL42A,B = any of RPL42A(2-106), RPL42B(2-106)
  Homologues of RPL36AL = any of RPL42A(1-106), RPL42B(1-106)
  Homologues of RPL4 = any of RPL4A(2-427), RPL4B(2-427)
  eRF3:GDP = complex of eRF3, GDP
  eRF3 = any of GSPT1 (SUP35), GSPT2 (SUP35)
  UPF1:eRF3 Complex on Translated mRNA = complex of UPF1 (NAM7), Translated mRNA Complex with Premature Termination Codon Not Preceding Exon Junction
References, PMID: 18230761, 18256688, 16622410, 21029861, 18447580, 18447585

Genes (108): CBC2, MIP6, NAM7, PAB1, PES4, RPL10, RPL11A, RPL12A, RPL12B, RPL13B, RPL14B, RPL15A, RPL15B, RPL16A, RPL17A, RPL18A, RPL18B, RPL19A, RPL19B, RPL1A, RPL1B, RPL20A, RPL20B, RPL21A, RPL23A, RPL23B, RPL24A, RPL25, RPL26A, RPL26B, RPL27A, RPL28, RPL29, RPL2A, RPL2B, RPL3, RPL30, RPL31B, RPL32, RPL33A, RPL35A, RPL35B, RPL36B, RPL37A, RPL37B, RPL38, RPL39, RPL42A, RPL42B, RPL4A, RPL4B, RPL5, RPL6A, RPL6B, RPL7A, RPL8B, RPL9B, RPP0, RPP1A, RPP2B, RPS0A, RPS10B, RPS11A, RPS11B, RPS12, RPS13, RPS14B, RPS15, RPS16A, RPS16B, RPS17A, RPS17B, RPS18A, RPS18B, RPS19A, RPS19B, RPS1B, RPS2, RPS20, RPS21B, RPS22A, RPS23A, RPS23B, RPS24A, RPS24B, RPS25A, RPS25B, RPS26A, RPS27A, RPS27B, RPS28A, RPS28B, RPS29A, RPS3, RPS4A, RPS4B, RPS5, RPS6A, RPS6B, RPS7A, RPS8A, RPS8B, RPS9B, STO1, SUP35, SUP45, TIF4631, TIF4632

Name of the pathway: Nonsense Mediated Decay (NMD) independent of the Exon Junction Complex (EJC)
Reactome R-SCE-975956

Parent pathway: Nonsense-Mediated Decay (NMD)

References, PMID: 17531985, 18256688, 20795950, 19859661, 17671086, 19359157, 18447580, 17352659, 18447585